Polypeptide chain elongation in Devosia crocina

Class: Protein biosynthesis. Proteins placed by automatic annotation (unreviewed entries).

Other members. Genes: efp (SAMN05216456_0672, A0A1I7N3H5)
